Type IV secretion system in Kineothrix MB12-C1

Genome GCF_030863805.1 (Clostridia); 1 of 18 orthologous groups present.

- VirD4, Type IV secretion/DNA transfer system ATPase VirD4/TraG/TraD (COG3505): RBB56_RS10535 (WP_306718893.1, 558 aa)
Not found in this genome: VirB1 (COG6031), VirB2 (COG3838), VirB3 (COG3702), VirB4 (COG3451), VirB5 (COG6032), VirB6 (COG3704), VirB7 (COG6033), VirB8 (COG3736), VirB9 (COG3504), VirB10 (COG2948), VirB11 (COG0630), VirD2 (COG3843), VirJ (COG3946), TraF (COG4959), TrbD (COG5268), TrbF (COG3701), TrbL (COG3846)
